Pathway: Carbapenem biosynthesis - Rosistilla oblonga
KEGG pathway rol00332
Organism: Rosistilla oblonga (Prokaryotes > Bacteria > Planctomycetota > Rosistilla)
Projected from a reference pathway through KEGG orthologs, so not all of it need apply to this organism.
Class: Metabolism > Biosynthesis of other secondary metabolites

Reactions
* L-Glutamate => L-Glutamyl 5-phosphate. ATP + L-Glutamate <=> ADP + L-Glutamyl 5-phosphate (R00239, EC 2.7.2.11). Catalysed by glutamate 5-kinase: proB (CA51_33840).
* L-Glutamyl 5-phosphate => L-Glutamate 5-semialdehyde. L-Glutamate 5-semialdehyde + Orthophosphate + NADP+ <=> L-Glutamyl 5-phosphate + NADPH + H+ (R03313, EC 1.2.1.41). Catalysed by glutamate-5-semialdehyde dehydrogenase: proA_1 (CA51_07040).
